One subsystem of EMBL GEMs Thermocrinis minervae DSM 19557, a genome-scale metabolic model of Thermocrinis minervae DSM 19557: 34 reactions and 14 genes.
The model file names no subsystems; reactions are grouped by the subsystem or pathway that their identifiers have in BiGG, VMH, KEGG or MetaCyc, so a group may be only a fragment of its pathway.

1. 2 Phosphoglycolate transport inout via proton symport
   H+ [extracellular space] + 2-Phosphoglycolate [extracellular space] <-> 2-Phosphoglycolate [cytosol] + H+ [cytosol]

2. 3  AMP transport inout via proton symport
   3'-AMP [extracellular space] + H+ [extracellular space] <-> H+ [cytosol] + 3'-AMP [cytosol]

3. L-arabinose transport via proton symport
   L-Arabinose [extracellular space] + H+ [extracellular space] <-> L-Arabinose [cytosol] + H+ [cytosol]
   Genes: WP_079653667.1

4. L asparagine reversible transport via proton symport
   L-Asparagine [extracellular space] + H+ [extracellular space] <-> L-Asparagine [cytosol] + H+ [cytosol]

5. Cadminum transport out via antiport
   Cadmium [cytosol] + H+ [extracellular space] + Potassium [extracellular space] -> H+ [cytosol] + Potassium [cytosol] + Cadmium [extracellular space]
   Genes: WP_079653335.1

6. Citrulline reversible transport via proton symport
   H+ [extracellular space] + L-Citrulline [extracellular space] <-> L-Citrulline [cytosol] + H+ [cytosol]

7. Citrate transport in via Ni complex
   Citrate [extracellular space] + H+ [extracellular space] + Nickel [extracellular space] -> Citrate [cytosol] + H+ [cytosol] + Nickel [cytosol]

8. Copper export via ATPase, EC 3.6.3.4
   ATP [cytosol] + Cu2+ [cytosol] + H2O [cytosol] -> ADP [cytosol] + H+ [cytosol] + Phosphate [cytosol] + Cu2+ [extracellular space]
   Genes: WP_079653328.1 or WP_079653617.1

9. Cys Gly transport in via symport
   Cys-Gly [extracellular space] + H+ [extracellular space] -> Cys-Gly [cytosol] + H+ [cytosol]

10. Dodecanoate transport via proton symport
   Dodecanoate (n-C12:0) [periplasm] + H+ [periplasm] -> Dodecanoate (n-C12:0) [cytosol] + H+ [cytosol]

11. Iron (II) transport via ABC system
   ATP [cytosol] + H2O [cytosol] + Fe2+ [extracellular space] -> ADP [cytosol] + Fe2+ [cytosol] + H+ [cytosol] + Phosphate [cytosol]
   Genes: WP_079654115.1

12. D galactose transport in via proton symport
   D-Galactose [extracellular space] + H+ [extracellular space] -> D-Galactose [cytosol] + H+ [cytosol]
   Genes: WP_079653667.1

13. D-glucuronate transport via proton symport, reversible
   D-Glucuronate [extracellular space] + H+ [extracellular space] <-> D-Glucuronate [cytosol] + H+ [cytosol]

14. Glycerol-3-phosphate : phosphate antiporter
   Phosphate [cytosol] + Glycerol 3-phosphate [extracellular space] -> Glycerol 3-phosphate [cytosol] + Phosphate [extracellular space]

15. Glycogen transport in
   Glycogen [extracellular space] -> Glycogen [cytosol]

16. Hexadecanoate transport via proton symport
   H+ [periplasm] + Hexadecanoate (n-C16:0) [periplasm] -> H+ [cytosol] + Hexadecanoate (n-C16:0) [cytosol]

17. Inositol transport in via proton symport
   H+ [extracellular space] + Myo-Inositol [extracellular space] <-> H+ [cytosol] + Myo-Inositol [cytosol]

18. Malate HNa lactate antiporter
   L-Lactate [cytosol] + Sodium [cytosol] + 2 H+ [extracellular space] + L-Malate [extracellular space] -> 2 H+ [cytosol] + L-Malate [cytosol] + L-Lactate [extracellular space] + Sodium [extracellular space]

19. Maltose transport via ABC system, EC 3.6.3.19
   ATP [cytosol] + H2O [cytosol] + Maltose [extracellular space] -> ADP [cytosol] + H+ [cytosol] + Maltose [cytosol] + Phosphate [cytosol]

20. MAN1P transport inout via proton symport
   H+ [extracellular space] + D-Mannose 1-phosphate [extracellular space] <-> H+ [cytosol] + D-Mannose 1-phosphate [cytosol]

21. MAN6P transport inout via proton symport
   H+ [extracellular space] + D-Mannose 6-phosphate [extracellular space] <-> H+ [cytosol] + D-Mannose 6-phosphate [cytosol]

22. Magnesium transport via ABC system, EC 3.6.3.2
   ATP [cytosol] + H2O [cytosol] + Magnesium [extracellular space] -> ADP [cytosol] + H+ [cytosol] + Magnesium [cytosol] + Phosphate [cytosol]
   Genes: WP_079653934.1

23. Molybdate transport via ABC system, EC 3.6.3.29
   ATP [cytosol] + H2O [cytosol] + Molybdate [extracellular space] -> ADP [cytosol] + H+ [cytosol] + Molybdate [cytosol] + Phosphate [cytosol]
   Genes: WP_079654181.1 and WP_079654182.1 and WP_079654183.1

24. O-antigen unit (O5) translocase
   H+ [periplasm] + Undecaprenyl diphosphate galactose-rhamnose-mannose-abequose-acetyl [cytosol] -> H+ [cytosol] + Undecaprenyl diphosphate galactose-rhamnose-mannose-abequose-acetyl [periplasm]

25. O-antigen unit (O5) translocase
   Undecaprenyl diphosphate galactose-rhamnose-mannose-abequose-acetyl [periplasm] -> Undecaprenyl diphosphate galactose-rhamnose-mannose-abequose-acetyl [extracellular space]

26. Octadecanoate transport via proton symport
   H+ [periplasm] + Octadecanoate (n-C18:0) [periplasm] -> H+ [cytosol] + Octadecanoate (n-C18:0) [cytosol]

27. Octadecenoate transport via proton symport
   H+ [periplasm] + Octadecenoate (n-C18:1) [periplasm] -> H+ [cytosol] + Octadecenoate (n-C18:1) [cytosol]

28. PACt2r
   H+ [extracellular space] + Phenylacetic acid [extracellular space] <-> H+ [cytosol] + Phenylacetic acid [cytosol]

29. Phosphate transport via ABC system, EC 3.6.3.27
   ATP [cytosol] + H2O [cytosol] + Phosphate [extracellular space] -> ADP [cytosol] + H+ [cytosol] + 2 Phosphate [cytosol]
   Genes: WP_079653933.1 or (WP_079653930.1 and WP_079653931.1 and WP_079653932.1 and WP_079653933.1)

30. Sulfate transport in via proton symport
   H+ [extracellular space] + Sulfate [extracellular space] -> H+ [cytosol] + Sulfate [cytosol]
   Genes: WP_079654285.1

31. Sulfur diffusion
   Sulfur [extracellular space] <-> Sulfur [cytosol]
   Genes: none (spontaneous)

32. Tetradecanoate transport via proton symport
   H+ [periplasm] + Tetradecanoate (n-C14:0) [periplasm] -> H+ [cytosol] + Tetradecanoate (n-C14:0) [cytosol]

33. Urate permease
   H+ [extracellular space] + Urate [extracellular space] <-> H+ [cytosol] + Urate [cytosol]

34. Zinc transport out via antiport
   Zinc [cytosol] + H+ [extracellular space] + Potassium [extracellular space] -> H+ [cytosol] + Potassium [cytosol] + Zinc [extracellular space]
   Genes: WP_079653335.1

Subsystem: Transport